Phenylalanine metabolism - Marinomonas sp. MWYL1
KEGG pathway mmw00360
Organism: Marinomonas sp. MWYL1 (Prokaryotes > Bacteria > other Gammaproteobacteria > Marinomonas)
The steps and any description are KEGG's general ones. This genome's genes are matched to them by orthology.
Class: Metabolism > Amino acid metabolism

[Phenylacetate degradation, phenylaxetate => acetyl-CoA/succinyl-CoA (module M00878, partly present)]
Step 1: Phenylacetic acid => Phenylacetyl-CoA. ATP + Phenylacetic acid + CoA <=> AMP + Diphosphate + Phenylacetyl-CoA (R02539, EC 6.2.1.30). Catalysed by phenylacetate-CoA ligase: Mmwyl1_3096.
Step 2: Phenylacetyl-CoA => 2-(1,2-Epoxy-1,2-dihydrophenyl)acetyl-CoA. Phenylacetyl-CoA + Oxygen + NADPH + H+ <=> 2-(1,2-Epoxy-1,2-dihydrophenyl)acetyl-CoA + H2O + NADP+ (R09838, EC 1.14.13.149). Catalysed by ring-1,2-phenylacetyl-CoA epoxidase subunit PaaA: Mmwyl1_3095; ring-1,2-phenylacetyl-CoA epoxidase subunit PaaB: Mmwyl1_3094; ring-1,2-phenylacetyl-CoA epoxidase subunit PaaC: Mmwyl1_3093; ring-1,2-phenylacetyl-CoA epoxidase subunit PaaD: Mmwyl1_3092; ring-1,2-phenylacetyl-CoA epoxidase subunit PaaE: Mmwyl1_3091.
Step 3: 2-(1,2-Epoxy-1,2-dihydrophenyl)acetyl-CoA <=> 2-Oxepin-2(3H)-ylideneacetyl-CoA (R09837, EC 5.3.3.18). Catalysed by 2-(1,2-epoxy-1,2-dihydrophenyl)acetyl-CoA isomerase: Mmwyl1_3100.
Step 4: 2-Oxepin-2(3H)-ylideneacetyl-CoA => 3-Oxo-5,6-dehydrosuberyl-CoA semialdehyde. 2-Oxepin-2(3H)-ylideneacetyl-CoA + H2O <=> 3-Oxo-5,6-dehydrosuberyl-CoA semialdehyde (R09836, EC 3.3.2.12). Catalysed by oxepin-CoA hydrolase / 3-oxo-5,6-dehydrosuberyl-CoA semialdehyde dehydrogenase: Mmwyl1_3090.
Step 5: 3-Oxo-5,6-dehydrosuberyl-CoA semialdehyde => 3-Oxo-5,6-dehydrosuberyl-CoA. 3-Oxo-5,6-dehydrosuberyl-CoA semialdehyde + NADP+ + H2O <=> 3-Oxo-5,6-dehydrosuberyl-CoA + NADPH + H+ (R09820, EC 1.2.1.91). Catalysed by oxepin-CoA hydrolase / 3-oxo-5,6-dehydrosuberyl-CoA semialdehyde dehydrogenase: Mmwyl1_3090.
Step 6: 3-Oxo-5,6-dehydrosuberyl-CoA => 5-Carboxy-2-pentenoyl-CoA. 3-Oxo-5,6-dehydrosuberyl-CoA + CoA <=> 5-Carboxy-2-pentenoyl-CoA + Acetyl-CoA (R09839, EC 2.3.1.223). Catalysed by 2-(1,2-epoxy-1,2-dihydrophenyl)acetyl-CoA isomerase: Mmwyl1_3100.
Step 7: 5-Carboxy-2-pentenoyl-CoA => (3S)-3-Hydroxyadipyl-CoA. 5-Carboxy-2-pentenoyl-CoA + H2O <=> (3S)-3-Hydroxyadipyl-CoA (R06942, EC 4.2.1.17). Catalysed by enoyl-CoA hydratase: Mmwyl1_3101.
Step 8: (3S)-3-Hydroxyadipyl-CoA => 3-Oxoadipyl-CoA. (3S)-3-Hydroxyadipyl-CoA + NAD+ <=> 3-Oxoadipyl-CoA + NADH + H+ (R06941, EC 1.1.1.157). Catalysed by 3-hydroxybutyryl-CoA dehydrogenase: Mmwyl1_3099.
Step 9: 3-Oxoadipyl-CoA => Succinyl-CoA. Reaction R00829. No gene is listed for this step.

[Further reactions]
- Phenylacetyl-CoA => Phenylacetic acid. Phenylacetyl-CoA + H2O <=> Phenylacetic acid + CoA (R09840, EC 3.1.2.-). Catalysed by acyl-CoA thioesterase: Mmwyl1_3098.
- Phenylpyruvate <=> L-Phenylalanine. L-Phenylalanine + 2-Oxoglutarate <=> Phenylpyruvate + L-Glutamate (R00694, EC 2.6.1.1, 2.6.1.9). Catalysed by aspartate aminotransferase: Mmwyl1_3552, Mmwyl1_4445; histidinol-phosphate aminotransferase: Mmwyl1_1133.
- D-Phenylalanine => Phenylpyruvate. D-Phenylalanine + H2O + Quinone <=> Phenylpyruvate + Ammonia + Hydroquinone (R01374, EC 1.4.5.1). Catalysed by D-amino-acid dehydrogenase: Mmwyl1_3630.
- Phenylpyruvate => 2-Hydroxyphenylacetate. Phenylpyruvate + Oxygen <=> 2-Hydroxyphenylacetate + CO2 (R01372, EC 1.13.11.27). Catalysed by 4-hydroxyphenylpyruvate dioxygenase: Mmwyl1_2737.
- Phenylacetaldehyde <=> Phenylacetic acid. Phenylacetaldehyde + NAD+ + H2O <=> Phenylacetic acid + NADH + H+ (R02536, EC 1.2.1.39). Catalysed by phenylacetaldehyde dehydrogenase: Mmwyl1_4031.
- 2-Phenylacetamide => Phenylacetic acid. 2-Phenylacetamide + H2O <=> Phenylacetic acid + Ammonia (R02540, EC 3.5.1.4). Catalysed by amidase: Mmwyl1_0451, Mmwyl1_3197, Mmwyl1_3827.
- L-Phenylalanine => 2-Phenylacetamide. L-Phenylalanine + Oxygen <=> 2-Phenylacetamide + CO2 (R00698, EC 1.11.1.21). Catalysed by catalase-peroxidase: Mmwyl1_1585.
